Organism: Aliivibrio wodanis. Proteins placed by automatic annotation (unreviewed entries).

Sub-pathway: UDP-N-acetyl-alpha-D-glucosamine from N-acetyl-alpha-D-glucosamine 1-phosphate
Step 1 of 1: UDP-N-acetylglucosamine diphosphorylase (EC 2.7.7.23); glucosamine-1-phosphate N-acetyltransferase (EC 2.3.1.157). Genes: glmU (AWOD_I_2627, A0A090IQB0)
  N-acetyl-alpha-D-glucosamine 1-phosphate + UTP + H(+) = UDP-N-acetyl-alpha-D-glucosamine + diphosphate [RHEA:13509]
  alpha-D-glucosamine 1-phosphate + acetyl-CoA = N-acetyl-alpha-D-glucosamine 1-phosphate + CoA + H(+) [RHEA:13725]

Pathway: UDP-N-acetyl-alpha-D-glucosamine biosynthesis (nucleotide-sugar biosynthesis) in Aliivibrio wodanis.
